Glutathione biosynthesis in Leptospira borgpetersenii serovar Hardjo-bovis str. JB197

Class: Sulfur metabolism. Proteins placed by automatic annotation (unreviewed entries).

Sub-pathway: glutathione from L-cysteine and L-glutamate
Step 1 of 2: glutamate--cysteine ligase (EC 6.3.2.2). Genes: gshA (LBJ_1903, Q04RP7)
  L-cysteine + L-glutamate + ATP = gamma-L-glutamyl-L-cysteine + ADP + phosphate + H(+) [RHEA:13285]
